One subsystem of EMBL GEMs Rhodospirillum rubrum ATCC 11170, a genome-scale metabolic model of Rhodospirillum rubrum ATCC 11170: 3 reactions and 5 genes.
The model file names no subsystems; reactions are grouped by the subsystem or pathway that their identifiers have in BiGG, VMH, KEGG or MetaCyc, so a group may be only a fragment of its pathway.

- D-Fructose 1-phosphate ⇌ Dihydroxyacetone phosphate + D-Glyceraldehyde in the cytosol. D Fructose 1 phosphate D glyceraldehyde 3 phosphate lyase (EC 4.1.2.13), encoded by YP_425687.1 or YP_426433.1.
- GTP + H+ + D-Mannose 1-phosphate → GDP-D-mannose + Diphosphate in the cytosol. Mannose 1 phosphate guanylyltransferase (EC 2.7.7.13), encoded by YP_428517.1.
- Nicotinamide adenine dinucleotide + D-Sorbitol → D-Fructose + H+ + Nicotinamide adenine dinucleotide - reduced in the cytosol. D sorbitol dehydrogenase  D fructose producing (EC 1.1.1.15), encoded by YP_425344.1 or YP_428145.1.

Subsystem: Fructose and mannose metabolism